DNA replication in Sphingobacterium allocomposti

Class: Genetic information processing. Proteins placed by automatic annotation (unreviewed entries).

Member: ribonucleoside-diphosphate reductase (EC 1.17.4.1). Genes: BC792_109101 (A0A5S5DJP9), BC792_109102 (A0A5S5DLH1)
  a 2'-deoxyribonucleoside 5'-diphosphate + [thioredoxin]-disulfide + H2O = a ribonucleoside 5'-diphosphate + [thioredoxin]-dithiol [RHEA:23252]
